Organism: Idiomarina tyrosinivorans. Proteins placed by automatic annotation (unreviewed entries).

Sub-pathway: iminoaspartate from L-aspartate (oxidase route)
Step 1 of 1: L-aspartate oxidase (EC 1.4.3.16). Genes: CWI84_05890 (A0A432ZRX7)
  L-aspartate + O2 = iminosuccinate + H2O2 [RHEA:25876]

Sub-pathway: quinolinate from iminoaspartate
Step 1 of 1: quinolinate synthase (EC 2.5.1.72). Genes: nadA (CWI84_09045, A0A432ZPE1)
  iminosuccinate + dihydroxyacetone phosphate = quinolinate + phosphate + 2 H2O + H(+) [RHEA:25888]

Sub-pathway: nicotinate D-ribonucleotide from quinolinate
Step 1 of 1: nicotinate-nucleotide diphosphorylase (carboxylating) (EC 2.4.2.19). Genes: CWI84_07110 (A0A432ZQE2)
  nicotinate beta-D-ribonucleotide + CO2 + diphosphate = quinolinate + 5-phospho-alpha-D-ribose 1-diphosphate + 2 H(+) [RHEA:12733]

Sub-pathway: deamido-NAD(+) from nicotinate D-ribonucleotide
Step 1 of 1: nicotinate-nucleotide adenylyltransferase (EC 2.7.7.18). Genes: nadD (CWI84_05170, A0A432ZRE6)
  nicotinate beta-D-ribonucleotide + ATP + H(+) = deamido-NAD(+) + diphosphate [RHEA:22860]

Sub-pathway: NAD(+) from deamido-NAD(+) (L-Gln route)
Step 1 of 1: NAD(+) synthase (glutamine-hydrolyzing) (EC 6.3.5.1). Genes: nadE (CWI84_04725, A0A432ZSS4)
  deamido-NAD(+) + L-glutamine + ATP + H2O = L-glutamate + AMP + diphosphate + NAD(+) + H(+) [RHEA:24384]

Pathway: NAD(+) biosynthesis (cofactor biosynthesis) in Idiomarina tyrosinivorans.
